# Nutrient uptake > nitrogen assimilation > glutamate deamination

Organism: Chlamydomonas reinhardtii
Source: MapMan bin assignment (PLAZA 5.0)

Nutrient uptake > nitrogen assimilation > glutamate deamination > glutamate dehydrogenase (2):
CHLRE_09g388800v5, CHLRE_05g232150v5

Identifier: 25.1.5
Parent bin: Nutrient uptake > nitrogen assimilation
Child terms with annotated genes: Nutrient uptake > nitrogen assimilation > glutamate deamination > glutamate dehydrogenase (2)
